Methylglyoxal degradation in Methylobacterium haplocladii

Class: Secondary metabolite metabolism. Proteins placed by automatic annotation (unreviewed entries).

Sub-pathway: (R)-lactate from methylglyoxal
Step 2 of 2: hydroxyacylglutathione hydrolase (EC 3.1.2.6). Genes: gloB (MHA02_03900, A0A512IK11)
  an S-(2-hydroxyacyl)glutathione + H2O = a 2-hydroxy carboxylate + glutathione + H(+) [RHEA:21864]
